Organism: Billgrantia pellis. Proteins placed by automatic annotation (unreviewed entries).

Sub-pathway: 5-oxo-4,5-dihydro-2-furylacetate from catechol
Step 1 of 3: catechol 1,2-dioxygenase (EC 1.13.11.1). Genes: catA (F0A17_19705, A0A7V7KFW3)
  catechol + O2 = cis,cis-muconate + 2 H(+) [RHEA:23852]
Step 3 of 3: muconolactone Delta-isomerase (EC 5.3.3.4). Genes: catC (F0A17_19710, A0A7V7KFA3)
  (S)-muconolactone = (4,5-dihydro-5-oxofuran-2-yl)-acetate [RHEA:12348]

Pathway: beta-ketoadipate pathway (aromatic compound metabolism) in Billgrantia pellis.
